Folate Metabolism in Clostridium gasigenes DSM 12272
Subsystem of EMBL GEMs Clostridium gasigenes DSM 12272, a genome-scale metabolic model of Clostridium gasigenes DSM 12272. It holds 10 reactions and 7 genes.
The model file names no subsystems; reactions are grouped by the subsystem or pathway that their identifiers have in BiGG, VMH, KEGG or MetaCyc, so a group may be only a fragment of its pathway.

1. Folate reductase (FOLR2), EC 1.5.1.3
   Nicotinamide adenine dinucleotide phosphate - reduced + Folate -> 7,8-Dihydrofolate + Nicotinamide adenine dinucleotide phosphate  (cytosol)
   Genes: WP_089972970.1

2. Formate-tetrahydrofolate ligase (FTHFLi), EC 6.3.4.3
   ATP + Formate + 5,6,7,8-Tetrahydrofolate -> 10-Formyltetrahydrofolate + ADP + Phosphate  (cytosol)
   Genes: WP_089965715.1 or WP_089970064.1

3. Methenyltetrahydrofolate cyclohydrolase (MTHFC), EC 3.5.4.9
   H2O + 5,10-Methenyltetrahydrofolate <-> 10-Formyltetrahydrofolate + H+  (cytosol)
   Genes: WP_089965605.1 or WP_089965715.1 or WP_089970064.1

4. Glycolaldehyde dehydrogenase (GCALDD), EC 1.2.1.21
   Glycolaldehyde + H2O + Nicotinamide adenine dinucleotide -> Glycolate + 2 H+ + Nicotinamide adenine dinucleotide - reduced  (cytosol)
   Genes: WP_089969384.1

5. 2-amino-4-hydroxy-6-hydroxymethyldihydropteridine diphosphokinase (HPPK)
   ATP + 2 Amino 4 hydroxy 6 hydroxymethyl 7 8 dihydropteridine -> AMP + H+ + 2 Amino 4 hydroxy 6 hydroxymethyl 7 8 dihydropteridine diphosphate  (cytosol)
   Genes: WP_089965237.1

6. Dihydropteroate synthase (FOLD3), EC 2.5.1.15
   4-Aminobenzoate + 2 Amino 4 hydroxy 6 hydroxymethyl 7 8 dihydropteridine diphosphate -> Dihydropteroate + Diphosphate  (cytosol)

7. Methylenetetrahydrofolate dehydrogenase (NADP) (MTHFD), EC 1.5.1.5
   5,10-Methylenetetrahydrofolate + Nicotinamide adenine dinucleotide phosphate <-> 5,10-Methenyltetrahydrofolate + Nicotinamide adenine dinucleotide phosphate - reduced  (cytosol)
   Genes: WP_089965715.1

8. 5,10-methylenetetrahydrofolate reductase (NADH) (MTHFR2), EC 1.5.1.20
   2 H+ + 5,10-Methylenetetrahydrofolate + Nicotinamide adenine dinucleotide - reduced -> 5-Methyltetrahydrofolate + Nicotinamide adenine dinucleotide  (cytosol)
   Genes: WP_089970917.1

9. 5,10-methylenetetrahydrofolate reductase (NADH) (MTHFR2_1), EC 1.5.1.20
   H+ + 5,10-Methylenetetrahydrofolate + Nicotinamide adenine dinucleotide - reduced -> 5-Methyltetrahydrofolate + Nicotinamide adenine dinucleotide  (cytosol)
   Genes: WP_089970917.1

10. 5 10 methylenetetrahydrofolatereductase  NADPH (MTHFR3), EC 1.5.1.20
   2 H+ + 5,10-Methylenetetrahydrofolate + Nicotinamide adenine dinucleotide phosphate - reduced -> 5-Methyltetrahydrofolate + Nicotinamide adenine dinucleotide phosphate  (cytosol)
   Genes: WP_089970917.1